Organism: Pseudorhodobacter turbinis. Proteins placed by automatic annotation (unreviewed entries).

Sub-pathway: IMP from 5-formamido-1-(5-phospho-D-ribosyl)imidazole-4-carboxamide
Step 1 of 1: IMP cyclohydrolase (EC 3.5.4.10); phosphoribosylaminoimidazolecarboxamide formyltransferase (EC 2.1.2.3). Genes: purH (EOK75_10405, A0A4V1E0X0)
  IMP + H2O = 5-formamido-1-(5-phospho-D-ribosyl)imidazole-4-carboxamide [RHEA:18445]
  (6R)-10-formyltetrahydrofolate + 5-amino-1-(5-phospho-beta-D-ribosyl)imidazole-4-carboxamide = 5-formamido-1-(5-phospho-D-ribosyl)imidazole-4-carboxamide + (6S)-5,6,7,8-tetrahydrofolate [RHEA:22192]

Sub-pathway: N(1)-(5-phospho-D-ribosyl)glycinamide from 5-phospho-alpha-D-ribose 1-diphosphate
Step 1 of 2: amidophosphoribosyltransferase (EC 2.4.2.14). Genes: purF (EOK75_13750, A0A4P8EIR1)
  5-phospho-beta-D-ribosylamine + L-glutamate + diphosphate = 5-phospho-alpha-D-ribose 1-diphosphate + L-glutamine + H2O [RHEA:14905]
Step 2 of 2: phosphoribosylamine--glycine ligase (EC 6.3.4.13). Genes: purD (EOK75_18130, A0A4P8EKV3)
  5-phospho-beta-D-ribosylamine + glycine + ATP = N(1)-(5-phospho-beta-D-ribosyl)glycinamide + ADP + phosphate + H(+) [RHEA:17453]

Sub-pathway: N(2)-formyl-N(1)-(5-phospho-D-ribosyl)glycinamide from N(1)-(5-phospho-D-ribosyl)glycinamide (10-formyl THF route)
Step 1 of 1: phosphoribosylglycinamide formyltransferase 1 (EC 2.1.2.2). Genes: purN (EOK75_12925, A0A4P8EHS8)
  N(1)-(5-phospho-beta-D-ribosyl)glycinamide + (6R)-10-formyltetrahydrofolate = N(2)-formyl-N(1)-(5-phospho-beta-D-ribosyl)glycinamide + (6S)-5,6,7,8-tetrahydrofolate + H(+) [RHEA:15053]

Sub-pathway: 5-amino-1-(5-phospho-D-ribosyl)imidazole from N(2)-formyl-N(1)-(5-phospho-D-ribosyl)glycinamide
Step 1 of 2: phosphoribosylformylglycinamidine synthase (EC 6.3.5.3). Genes: purL (EOK75_13475, A0A4P8EIN5), purS (EOK75_13740, A0A4V1E146)
  N(2)-formyl-N(1)-(5-phospho-beta-D-ribosyl)glycinamide + L-glutamine + ATP + H2O = 2-formamido-N(1)-(5-O-phospho-beta-D-ribosyl)acetamidine + L-glutamate + ADP + phosphate + H(+) [RHEA:17129]
Step 1 of 2: phosphoribosylformylglycinamidine synthase (EC 6.3.5.3); glutaminase (EC 3.5.1.2). Genes: purQ (EOK75_02875, A0A4V1E0J2)
  N(2)-formyl-N(1)-(5-phospho-beta-D-ribosyl)glycinamide + L-glutamine + ATP + H2O = 2-formamido-N(1)-(5-O-phospho-beta-D-ribosyl)acetamidine + L-glutamate + ADP + phosphate + H(+) [RHEA:17129]
  L-glutamine + H2O = L-glutamate + NH4(+) [RHEA:15889]
Step 2 of 2: phosphoribosylformylglycinamidine cyclo-ligase (EC 6.3.3.1). Genes: purM (EOK75_12920, A0A4P8EIG8)
  2-formamido-N(1)-(5-O-phospho-beta-D-ribosyl)acetamidine + ATP = 5-amino-1-(5-phospho-beta-D-ribosyl)imidazole + ADP + phosphate + H(+) [RHEA:23032]

Sub-pathway: 5-amino-1-(5-phospho-D-ribosyl)imidazole-4-carboxylate from 5-amino-1-(5-phospho-D-ribosyl)imidazole (N5-CAIR route)
Step 1 of 2: 5-(carboxyamino)imidazole ribonucleotide synthase (EC 6.3.4.18). Genes: purK (EOK75_12030, A0A4P8EHK7)
  5-amino-1-(5-phospho-beta-D-ribosyl)imidazole + hydrogencarbonate + ATP = 5-carboxyamino-1-(5-phospho-D-ribosyl)imidazole + ADP + phosphate + 2 H(+) [RHEA:19317]
Step 2 of 2: 5-(carboxyamino)imidazole ribonucleotide mutase (EC 5.4.99.18). Genes: purE (EOK75_12035, A0A4P8EHJ7)
  5-carboxyamino-1-(5-phospho-D-ribosyl)imidazole + H(+) = 5-amino-1-(5-phospho-D-ribosyl)imidazole-4-carboxylate [RHEA:13193]

Sub-pathway: 5-amino-1-(5-phospho-D-ribosyl)imidazole-4-carboxamide from 5-amino-1-(5-phospho-D-ribosyl)imidazole-4-carboxylate
Step 1 of 2: phosphoribosylaminoimidazolesuccinocarboxamide synthase (EC 6.3.2.6). Genes: purC (EOK75_13735, A0A4P8EJ54), purC (EOK75_16995, A0A4P8EKJ6)
  5-amino-1-(5-phospho-D-ribosyl)imidazole-4-carboxylate + L-aspartate + ATP = (2S)-2-[5-amino-1-(5-phospho-beta-D-ribosyl)imidazole-4-carboxamido]succinate + ADP + phosphate + 2 H(+) [RHEA:22628]
Step 2 of 2: adenylosuccinate lyase (EC 4.3.2.2). Genes: EOK75_00815 (A0A4P8ECB5)
  (2S)-2-[5-amino-1-(5-phospho-beta-D-ribosyl)imidazole-4-carboxamido]succinate = 5-amino-1-(5-phospho-beta-D-ribosyl)imidazole-4-carboxamide + fumarate [RHEA:23920]
  N(6)-(1,2-dicarboxyethyl)-AMP = fumarate + AMP [RHEA:16853]

Sub-pathway: formate from 10-formyl-5,6,7,8-tetrahydrofolate
Step 1 of 1: formyltetrahydrofolate deformylase (EC 3.5.1.10). Genes: purU (EOK75_10655, A0A4P8EGU5)
  (6R)-10-formyltetrahydrofolate + H2O = (6S)-5,6,7,8-tetrahydrofolate + formate + H(+) [RHEA:19833]

Pathway: IMP biosynthesis via de novo pathway (purine metabolism) in Pseudorhodobacter turbinis.
